Organism: Escherichia coli (strain K12 / MC4100 / BW2952)
Category: Metabolite Pathway / Metabolic
Propagated by homology from SMP0001904

## Reactions among these elements
1. (2Z)-2-hydroxypenta-2,4-dienoate => 2-oxopent-4-enoate
2. 2-Hydroxy-2,4-pentadienoate => 2-oxopent-4-enoate

## Proteins
Cytochrome c-552 (nrfA, P0ABK9); Multidrug resistance protein mdtC (mdtC, P76399); Nitric oxide reductase FlRd-NAD(+) reductase (norW, P37596); Cytoplasmic trehalase (treF, P62601); 2-isopropylmalate synthase (leuA, P09151); Glycerol-3-phosphate dehydrogenase [NAD(P)+] (gpsA, P0A6S7); Pimeloyl-[acyl-carrier protein] methyl ester esterase

## Genes in the diagram
bioH, dadA

## Compounds and other labels in the diagram
(2Z)-2-hydroxypenta-2,4-dienoate; 2-Hydroxy-2,4-pentadienoate; 2-Hydroxy-3-(4-hydroxyphenyl)propenoic acid; 2-Hydroxy-6-ketononadienedicarboxylate; 2-Hydroxy-6-ketononatrienedioate; 2-oxopent-4-enoate; 3-(2,3-dihydroxyphenyl)propanoate; 3-(3-Hydroxyphenyl)propanoic acid; 4-hydroxy-2-oxopentanoate; Acetaldehyde; Acetyl-CoA; cis-3-(3-Carboxyethenyl)-3,5-cyclohexadiene-1,2-diol; Coenzyme A; Fumaric acid; Hydrogen Ion; m-Coumaric acid; NAD; NADH; NAD  H+; Oxygen; Protein; Pyruvic acid; Succinic acid; trans-Cinnamic acid; Water

## Summary
The pathway starts with trans-cinnamate interacting with a hydrogen ion, an oxygen molecule, and a NADH through a cinnamate dioxygenase resulting in a NAD and a cis-3-(3-Carboxyethenyl)-3,5-cyclohexadiene-1,2-diol which then interact together through a 2,3-dihydroxy-2,3-dihydrophenylpropionate dehydrogenase resulting in the release of a hydrogen ion, an NADH molecule and a 2,3 dihydroxy-trans-cinnamate. The second way by which the 2,3 dihydroxy-trans-cinnamate is acquired is through a 3-hydroxy-trans-cinnamate interacting with a hydrogen ion, a NADH and an oxygen molecule through a 3-(3-hydroxyphenyl)propionate 2-hydroxylase resulting in the release of a NAD molecule, a water molecule and a 2,3-dihydroxy-trans-cinnamate. The compound 2,3 dihydroxy-trans-cinnamate then interacts with an oxygen molecule through a 2,3-dihydroxyphenylpropionate 1,2-dioxygenase resulting in a hydrogen ion and a 2-hydroxy-6-oxonona-2,4,7-triene-1,9-dioate. The latter compound then interacts with a water molecule through a 2-hydroxy-6-oxononatrienedioate hydrolase resulting in a release of a hydrogen ion, a fumarate molecule and (2Z)-2-hydroxypenta-2,4-dienoate. The latter compound reacts spontaneously to isomerize into a 2-oxopent-4-enoate. This compound is then hydrated through a 2-oxopent-4-enoate hydratase resulting in a 4-hydroxy-2-oxopentanoate. This compound then interacts with a 4-hydroxy-2-ketovalerate aldolase resulting in the release of a pyruvate, and an acetaldehyde. The acetaldehyde then interacts with a coenzyme A and a NAD molecule through a acetaldehyde dehydrogenase resulting in a hydrogen ion, a NADH and an acetyl-coa which can be incorporated into the TCA cycle

Pathway: 2-Oxopent-4-enoate Metabolism (SMP0460718, PW479304)